MapMan bin: Carbohydrate metabolism > starch metabolism > biosynthesis > starch branching enzyme
Species: Populus trichocarpa
Database: MapMan bin assignment (PLAZA 5.0)
Identifier: 3.2.2.5
Parent bin: Carbohydrate metabolism > starch metabolism > biosynthesis

Genes assigned to this bin (3):
- LOC18100061 (1,4-alpha-glucan-branching enzyme 2-2, chloroplastic/amyloplastic)
- LOC7487520 (1,4-alpha-glucan-branching enzyme 3, chloroplastic/amyloplastic)
- LOC7494695 (1,4-alpha-glucan-branching enzyme 1, chloroplastic/amyloplastic)
